KBase model GCF_000517625.1: Thiamine metabolism
Organism: Halostagnicola larsenii XH-48
6 reactions and 4 genes.
The model file names no subsystems; reactions are grouped by the subsystem or pathway that their identifiers have in BiGG, VMH, KEGG or MetaCyc, so a group may be only a fragment of its pathway.

- ATP + Toxopyrimidine ⇌ ADP + H+ + 4-Amino-5-phosphomethyl-2-methylpyrimidine in the cytosol. ATP:4-amino-5-hydroxymethyl-2-methylpyrimidine 5-phosphotransferase (EC 2.7.1.49), encoded by thiD [HALLA_RS12170].
- ATP + H+ + 4-Amino-5-phosphomethyl-2-methylpyrimidine ⇌ ADP + 4-Amino-2-methyl-5-diphosphomethylpyrimidine in the cytosol. ATP:4-amino-2-methyl-5-phosphomethylpyrimidine phosphotransferase (EC 2.7.4.7), encoded by thiD [HALLA_RS12170].
- 4-Methyl-5--2-phosphoethyl-thiazole + 4-Amino-2-methyl-5-diphosphomethylpyrimidine ⇌ PPi + Thiamine phosphate in the cytosol. 2-methyl-4-amino-5-hydroxymethylpyrimidine-diphosphate:4-methyl-5-(2-phosphoethyl)-thiazole 2-methyl-4-aminopyridine-5-methenyltransferase (EC 2.5.1.3), encoded by thiE [HALLA_RS00580].
- ATP + H+ + Thiamine phosphate ⇌ ADP + TPP in the cytosol. ATP:thiamin-phosphate phosphotransferase (EC 2.7.4.16), encoded by thiL [HALLA_RS12240].
- ATP + 4-Methyl-5--2-hydroxyethyl-thiazole ⇌ ADP + H+ + 4-Methyl-5--2-phosphoethyl-thiazole in the cytosol. ATP:4-methyl-5-(2-hydroxyethyl)-thiazole 2-phosphotransferase (EC 2.7.1.50), encoded by thiM [HALLA_RS00585].
- Pyruvate + H+ + Glyceraldehyde3-phosphate → CO2 + 1-deoxy-D-xylulose5-phosphate in the cytosol. 1-Deoxy-D-xylulose-5-phosphate pyruvate-lyase (carboxylating) (EC 2.2.1.7), no gene assigned.

Genes: thiE, thiD, thiM, thiL